Teichoic acid biosynthesis - Tsukamurella sp. PLM1
KEGG pathway tsd00552
Organism: Tsukamurella sp. PLM1 (Prokaryotes > Bacteria > Actinomycetota > Tsukamurella)
Projected from a reference pathway through KEGG orthologs, so not all of it need apply to this organism.
Class: Metabolism > Glycan biosynthesis and metabolism

Teichoic acids (TAs) are a class of cell surface glycopolymers found in the cell wall of Gram-positive bacteria. They are anionic polymers consisting of glycerol phosphate (GroP) or ribitol phosphate (RboP) repeat units linked by phosphodiester bonds. There are two types of teichoic acids: wall teichoic acid (WTA), which is attached to peptidoglycan by a disaccharide linkage unit, and lipoteichoic acid (LTA), which is attached to the plasma membrane by the Glc-DAG anchor. The repat units of both WTA and LTA may further be modified by glycosyl residues and/or D-alanine esters, generating structural variations.

Reactions
* di-trans,poly-cis-Undecaprenyl diphosphate => di-trans,poly-cis-Undecaprenyl phosphate. di-trans,poly-cis-Undecaprenyl diphosphate + H2O <=> di-trans,poly-cis-Undecaprenyl phosphate + Orthophosphate (R05627, EC 3.6.1.27). Catalysed by undecaprenyl-diphosphatase: MTP03_24150.
* UDP-N-acetyl-D-glucosamine + di-trans,poly-cis-Undecaprenyl phosphate => N-Acetyl-alpha-D-glucosaminyl-diphospho-ditrans,octacis-undecaprenol. UDP-N-acetyl-D-glucosamine + di-trans,poly-cis-Undecaprenyl phosphate <=> N-Acetyl-alpha-D-glucosaminyl-diphospho-ditrans,octacis-undecaprenol + UMP (R12859, EC 2.7.8.33). Catalysed by UDP-GlcNAc:undecaprenyl-phosphate/decaprenyl-phosphate GlcNAc-1-phosphate transferase: wecA (MTP03_13060).
